# Cytoskeleton organisation > microfilament network > actin-membrane compartment interaction > NET-type actin-membrane nexus protein families > actin-binding protein (NET4)

Organism: Trifolium pratense
Source: MapMan bin assignment (PLAZA 5.0)

Genes assigned to this bin (3):
- TPR.G13881
- TPR.G22971
- TPR.G24810

Identifier: 20.2.5.1.4
Parent bin: Cytoskeleton organisation > microfilament network > actin-membrane compartment interaction > NET-type actin-membrane nexus protein families
